# RNA biosynthesis > RNA polymerase II-dependent transcription > transcription initiation > TFIIh basal transcription factor complex > core module > component SSL1

Organism: Manihot esculenta
Source: MapMan bin assignment (MapMan store resource 540)

Genes assigned to this bin (1):
- LOC110613446 (general transcription factor IIH subunit 2)

Identifier: 15.3.3.5.1.2
Parent bin: RNA biosynthesis > RNA polymerase II-dependent transcription > transcription initiation > TFIIh basal transcription factor complex > core module
